A pathway in Danio rerio.

How the pathway is wired:
- (maml1, crebbpa, kat2a, MAML3, kat2b) -> (rbpjl, rbpjb)
- (rbpjl, rbpjb) is linked to inpp5ka [nucleus]
- (dvl3a, dvl2, dvl1b) -| (notch3, notch2, jag1a, notch1b)
- (notch3, notch2, jag1a, notch1b) -> (DTX3, dtx2, si:dkey-40c23.1 (dtex3lb.1), DTX1, dtx4a)
- (notch3, notch2, jag1a, notch1b) -> NICD [nucleus]
- (notch3, notch2, jag1a, notch1b) -> [MAPK signaling pathway] (dashed line)
- NICD [nucleus] -> DNA [nucleus]
- DNA [nucleus] -> (her4.4, her6 (hes1))
- DNA [nucleus] -> PTCRA [nucleus]
- (numb, numbl) -| (notch3, notch2, jag1a, notch1b)
- (DLL3, dla, DLL4) -> (notch3, notch2, jag1a, notch1b) (promoted by (lfng, rfng, mfng))
- (psen2, aph1b, TNF, APH1A, CABZ01110881.1 (ncstn), psen1) -> (notch3, notch2, jag1a, notch1b)
- (jag1a, JAG1) -| (notch3, notch2, jag1a, notch1b)
- adam17a -> (notch3, notch2, jag1a, notch1b)

Also drawn, without a connecting line: (hdac1, ncor2, kcnj5, CTBP1, ctbp2a, HDAC2)

Members (39): maml1, psen2, aph1b, rbpjl, dvl3a, dtx3, jag1a, hdac1, dtx2, numb, lfng, ncor2, dvl2, crebbpa, dtex3lb.1, kat2a, notch3, DTX1, adam17a, notch2, dla, rbpjb, dvl1b, dll4, numbl, rfng, ncstn, notch1b, kcnj5, ctbp1, inpp5ka, mfng, her4.4, hes1, dtx4a, psen1, maml3, ctbp2a, kat2b

This is the pathway: Notch signaling
Danio rerio pathway, WikiPathways WP268
This pathway was inferred from Homo sapiens pathway WP268.gpml (WP268_r117167) with a 82.0% conversion rate.
Classified as: Notch signaling pathway

The Notch signaling pathway is an evolutionarily conserved, intercellular signaling mechanism essential for proper embryonic development in all metazoan organisms in the Animal kingdom. The Notch proteins (Notch1-Notch4 in vertebrates) are single-pass receptors that are activated by the Delta (or Delta-like) and Jagged/Serrate families of membrane-bound ligands. They are transported to the plasma membrane as cleaved, but otherwise intact polypeptides. Interaction with ligand leads to two additional proteolytic cleavages that liberate the Notch intracellular domain (NICD) from the plasma membrane. The NICD translocates to the nucleus, where it forms a complex with the DNA binding protein CSL, displacing a histone deacetylase (HDAc)-co-repressor (CoR) complex from CSL. Components of an activation complex, such as MAML1 and histone acetyltransferases (HATs), are recruited to the NICD-CSL complex, leading to the transcriptional activation of Notch target genes.

Proteins on this pathway have targeted assays available via the [https://assays.cancer.gov/available_assays?wp_id=WP268 CPTAC Assay Portal].

Linked pathways: MAPK signaling pathway
Diagram labels: Notch Intracellular Domain; g-secretase complex; co-repressor complex
Notes on components:
- rbpjb: aka RBP-Jkappa aka CBF1. Serves as a co-factor for the processed notch receptor after translocation to the nucleus to activate down-stream notch transcription. PMID: 15187023. In the nucleus, NIC (processed notch) regulates transcription through association with the DNA-binding protein RBP-J (also known as CBF1, KBF2, or CSL). The primary gene targets of RBP-J include members of the hairy and enhancer of split (HES) and hairy related transcription factor (HRT) families of basic-helix-loop-helix transcriptional repressors. In the absence of NIC, RBP-J actively represses transcription by way of recruitment of a corepressor complex.8 Nuclear translocation of NIC leads to dissociation of repressor proteins from RBP-J and formation of a coactivator complex.9-13. PMID: 15194757. RBP-J is a downstream target of the Notch pathway, a conserved signal transduction pathway that is important in development and cell fate determination (43). The intracellular domain (ICD) of activated Notch is released from the membrane through proteolytic cleavage and is translocated to the nucleus, where it is directed to target promoters through interaction with RBP-J (47, 68). RBP-J is a repressor in the ground state; its interaction with Notch ICD relieves this repression and turns on target genes. Interestingly, KSHV is not the only virus that has parasitized this pathway. Several viral transcription factors, e.g., EBNA2 and EBNA3 of Epstein-Barr virus and the 13S isoform of adenovirus E1A, are known to bind and activate target genes via RBP-J interactions (1, 22, 25, 26, 29). In all cases, the viral proteins target the same (central repressive) domain of RBP-J that is targeted by Notch, although KSHV RTA is capable of interactions with an additional region of RBP-J in vitro (33). RBP-J can bind RTA and recruit it to its cognate recognition site; when this happens, the activation function of RTA can relieve RBP-J-mediated repression and upregulate expression of the targeted gene. EMSA studies reveal that both sites A and C can bind to RBP-J; sequence inspection reveals that site A is a novel functional variant of known RBP-J recognition sites.  
References:
- Weinmaster G (1997) The ins and outs of notch signaling. Mol Cell Neurosci. PMID 9245493